Organism: Glycine max
Source: MapMan bin assignment (PLAZA 5.0)

Genes assigned to this bin (4):
LOC100801286, LOC100805294, LOC100791059, LOC100786241

MapMan bin: Lipid metabolism > lipid degradation > phospholipase activities > phospholipase D activities > phospholipase D (PLD-beta/gamma)
Identifier: 5.7.2.4.2
Parent bin: Lipid metabolism > lipid degradation > phospholipase activities > phospholipase D activities
